Organism: Zea mays M37W
Source: MaizeGDB_E2P2_M37W E2P2 pathway table (computationally predicted pathway/genome database)

Steps:
1. 5-hydroxy-CTP + H2O => 5-hydroxy-CMP + diphosphate + H+ (EC 3.6.1)
   no enzyme is linked to this step in the database
2. dUTP + H2O => H+ + dUMP + diphosphate (EC 3.6.1.23, 3.6.1.9)
   enzyme: dUTP diphosphatase, encoded by Zm00032ab054520, Zm00032ab096120, Zm00032ab244810
3. dCTP + H2O => H+ + dCMP + diphosphate (EC 3.6.1.9, 3.6.1.12, 3.6.1.65)
   enzyme: nucleotide diphosphatase, encoded by Zm00032ab030600, Zm00032ab037950, Zm00032ab048750, Zm00032ab070760, Zm00032ab089270, Zm00032ab105400, Zm00032ab108380, Zm00032ab123780, Zm00032ab129230, Zm00032ab165360, Zm00032ab165370, Zm00032ab182340, Zm00032ab183220, Zm00032ab183230, Zm00032ab186350, Zm00032ab272760, Zm00032ab365790, Zm00032ab376370, Zm00032ab415950, Zm00032ab415960, Zm00032ab444970

Genes (24): Zm00032ab054520, Zm00032ab096120, Zm00032ab244810, Zm00032ab030600, Zm00032ab037950, Zm00032ab048750, Zm00032ab070760, Zm00032ab089270, Zm00032ab105400, Zm00032ab108380, Zm00032ab123780, Zm00032ab129230, Zm00032ab165360, Zm00032ab165370, Zm00032ab182340, Zm00032ab183220, Zm00032ab183230, Zm00032ab186350, Zm00032ab272760, Zm00032ab365790, Zm00032ab376370, Zm00032ab415950, Zm00032ab415960, Zm00032ab444970

The pathway described above is: pyrimidine deoxyribonucleotides dephosphorylation

Identifier: PWY-7206
Pathway class: Metabolic Clusters; Pyrimidine Deoxyribonucleoside Degradation
Evidence in the reference record: experimental
